GDP-L-fucose biosynthesis via de novo pathway in Dyadobacter flavalbus

Class: Nucleotide-sugar biosynthesis. Proteins placed by automatic annotation (unreviewed entries).

Sub-pathway: GDP-L-fucose from GDP-alpha-D-mannose
Step 2 of 2: GDP-L-fucose synthase (EC 1.1.1.271). Genes: fcl (FEM33_11525, A0A5M8QU06)
  GDP-beta-L-fucose + NADP(+) = GDP-4-dehydro-alpha-D-rhamnose + NADPH + H(+) [RHEA:18885]
